# Cysteine and methionine metabolism - Plasmodium malariae
KEGG pathway pmal00270
Organism: Plasmodium malariae (Eukaryotes > Protists > Alveolates > Apicomplexans)
Projected from a reference pathway through KEGG orthologs, so not all of it need apply to this organism.
Class: Metabolism > Amino acid metabolism

Methionine degradation (module M00035, partly present)
1. L-Methionine => S-Adenosyl-L-methionine. Orthophosphate + Diphosphate + S-Adenosyl-L-methionine <=> ATP + L-Methionine + H2O (R00177, EC 2.5.1.6). Catalysed by S-adenosylmethionine synthetase: SAMS (PMUG01_07033700).
2. S-Adenosyl-L-methionine => S-Adenosyl-L-homocysteine. S-Adenosyl-L-methionine + DNA cytosine <=> S-Adenosyl-L-homocysteine + 5-Methylcytosine in DNA (R04858, EC 2.1.1.37). Catalysed by DNA (cytosine-5)-methyltransferase 1: DNMT (PMUG01_02021900).
3. S-Adenosyl-L-homocysteine => L-Homocysteine. S-Adenosyl-L-homocysteine + H2O <=> Adenosine + L-Homocysteine (R00192, EC 3.13.2.1). Catalysed by adenosylhomocysteinase: PMUG01_10023700.
4. L-Serine + L-Homocysteine => L-Cystathionine. Reaction R01290. No gene is listed for this step.

Further reactions
  S-Adenosylmethioninamine => 5'-Methylthioadenosine. S-Adenosylmethioninamine + Putrescine <=> 5'-Methylthioadenosine + Spermidine (R01920, EC 2.5.1.16). Catalysed by spermidine synthase: PMUG01_09038200.
  (S)-2-Aminobutanoate => gamma-L-Glutamyl-L-2-aminobutyrate. ATP + L-Glutamate + (S)-2-Aminobutanoate <=> ADP + Orthophosphate + gamma-L-Glutamyl-L-2-aminobutyrate (R10993, EC 6.3.2.2). Catalysed by glutamate---cysteine ligase catalytic subunit: PMUG01_07030400.
  gamma-L-Glutamyl-L-2-aminobutyrate => Ophthalmate. ATP + gamma-L-Glutamyl-L-2-aminobutyrate + Glycine <=> ADP + Orthophosphate + Ophthalmate (R10994, EC 6.3.2.3). Catalysed by glutathione synthase: GS (PMUG01_10032500).
  3-Sulfino-L-alanine => 3-Sulfinylpyruvate. 3-Sulfino-L-alanine + 2-Oxoglutarate <=> 3-Sulfinylpyruvate + L-Glutamate (R02619, EC 2.6.1.1). Catalysed by aspartate aminotransferase, mitochondrial: AspAT (PMUG01_04027900).
  L-Cysteine <=> Mercaptopyruvate. L-Cysteine + 2-Oxoglutarate <=> Mercaptopyruvate + L-Glutamate (R00895, EC 2.6.1.3). Catalysed by cysteine transaminase: PMUG01_05034200, PMUG01_08053500.
  Mercaptopyruvate => Pyruvate. Mercaptopyruvate + Thioredoxin <=> Hydrogen sulfide + Pyruvate + Thioredoxin disulfide (R03105, EC 2.8.1.2). Catalysed by thiosulfate/3-mercaptopyruvate sulfurtransferase: PMUG01_13016400.
  L-Cysteine <=> Mercaptopyruvate. L-Cysteine + 2-Oxoglutarate <=> Mercaptopyruvate + Glutamate (R00896, EC 2.6.1.1). Catalysed by aspartate aminotransferase, mitochondrial: AspAT.
  L-Cysteate <=> 3-Sulfopyruvate. L-Cysteate + 2-Oxoglutarate <=> 3-Sulfopyruvate + L-Glutamate (R02433, EC 2.6.1.1). Catalysed by aspartate aminotransferase, mitochondrial: AspAT.
